Organism: Anthoceros agrestis
Source: MapMan bin assignment (PLAZA 5.0)

Genes assigned to this bin (3):
- AagrBONN_evm.TU.Sc2ySwM_362.1690
- AagrBONN_evm.TU.Sc2ySwM_362.2321
- AagrBONN_evm.TU.Sc2ySwM_362.2322

MapMan bin: Multi-process regulation > pyrophosphate homeostasis > plastidial pyrophosphatase
Identifier: 27.6.2
Parent bin: Multi-process regulation > pyrophosphate homeostasis
